Purine nucleoside salvage in Jonquetella anthropi DSM 22815

Class: Purine metabolism. Proteins placed by automatic annotation (unreviewed entries).

Other members. Genes: JonanDRAFT_0127 (H0UM16)
